L-proline biosynthesis in Rhodococcus coprophilus

Class: Amino-acid biosynthesis. Proteins placed by automatic annotation (unreviewed entries).

Sub-pathway: L-glutamate 5-semialdehyde from L-glutamate
Step 1 of 2: glutamate 5-kinase (EC 2.7.2.11). Genes: proB (NCTC10994_01035, A0A2X4U9M6)
  L-glutamate + ATP = L-glutamyl 5-phosphate + ADP [RHEA:14877]
Step 2 of 2: glutamate-5-semialdehyde dehydrogenase (EC 1.2.1.41). Genes: proA (NCTC10994_04104, A0A2X4UGD8)
  L-glutamate 5-semialdehyde + phosphate + NADP(+) = L-glutamyl 5-phosphate + NADPH + H(+) [RHEA:19541]

Sub-pathway: L-proline from L-glutamate 5-semialdehyde
Step 1 of 1: pyrroline-5-carboxylate reductase (EC 1.5.1.2). Genes: proC (NCTC10994_03566, A0A2X4UF56)
  L-proline + NADP(+) = (S)-1-pyrroline-5-carboxylate + NADPH + 2 H(+) [RHEA:14109]
  L-proline + NAD(+) = (S)-1-pyrroline-5-carboxylate + NADH + 2 H(+) [RHEA:14105]
